Organism: Mycobacterium florentinum. Proteins placed by automatic annotation (unreviewed entries).

Other members. Genes: AWC05_21865 (A0A1X1U7R8)

Pathway: L-methionine biosynthesis via salvage pathway (amino-acid biosynthesis) in Mycobacterium florentinum.
